Nitrate reduction (assimilation) in Palleronia abyssalis

Class: Nitrogen metabolism. Proteins placed by automatic annotation (unreviewed entries).

Other members. Genes: nasD (PAA8504_01919, A0A2R8BVE6)
